Lysine biosynthesis in Thiohalocapsa PB-PSB1

Genome GCA_016745215.1 (Gammaproteobacteria); 10 of 12 orthologous groups present.

- MetL1, Aspartate kinase (COG0527; EC 2.7.2.4): N838_16180 (QQO54644.1, 407 aa)
- Asd, Aspartate-semialdehyde dehydrogenase (COG0136; EC 1.2.1.11): N838_17645 (QQO54900.1, 371 aa)
- DapA, 4-hydroxy-tetrahydrodipicolinate synthase (COG0329; EC 4.3.3.7): N838_10060 (QQO53646.1, 291 aa)
- DapB, 4-hydroxy-tetrahydrodipicolinate reductase (COG0289; EC 1.17.1.8): N838_01315 (QQO52218.1, 271 aa)
- DapD, Tetrahydrodipicolinate N-succinyltransferase (COG2171; EC 2.3.1.117): N838_13930 (QQO54276.1, 273 aa)
- AbgB, N-acetyldiaminopimelate deacetylase (COG1473; EC 3.5.1.47): N838_23970 (QQO55947.1, 404 aa), N838_29150 (QQO56827.1, 481 aa)
- DapF, Diaminopimelate epimerase (COG0253; EC 5.1.1.7): N838_06790 (QQO53113.1, 276 aa)
- LysA, Diaminopimelate decarboxylase (COG0019; EC 4.1.1.20): N838_06780 (QQO57701.1, 415 aa)
- LysX, LysW-2-aminoadipate ligase (COG0189; EC 6.3.2.43): N838_08310 (QQO53368.1, 317 aa), N838_21485 (QQO55536.1, 301 aa)
- Saccharopine reductase, EC 1.5.1.10 (COG1748): N838_24280 (QQO55999.1, 371 aa)
Not found in this genome: ARO8 (COG1167), Lys2b (COG3320)
